L-lysine biosynthesis via DAP pathway in Saccharopolyspora karakumensis

Class: Amino-acid biosynthesis. Proteins placed by automatic annotation (unreviewed entries).

Sub-pathway: (S)-tetrahydrodipicolinate from L-aspartate
Step 1 of 4: aspartate kinase (EC 2.7.2.4). Genes: E1202_08725 (A0A4R5BXZ8)
  L-aspartate + ATP = 4-phospho-L-aspartate + ADP [RHEA:23776]
Step 2 of 4: aspartate-semialdehyde dehydrogenase (EC 1.2.1.11). Genes: asd (E1202_08720, A0A4R5BVV1)
  L-aspartate 4-semialdehyde + phosphate + NADP(+) = 4-phospho-L-aspartate + NADPH + H(+) [RHEA:24284]
Step 3 of 4: 4-hydroxy-tetrahydrodipicolinate synthase (EC 4.3.3.7). Genes: dapA (E1202_15675, A0A4R5BQF6), dapA (E1202_18835, A0A4R5BR60), dapA (E1202_12935, A0A4R5BRY7)
  L-aspartate 4-semialdehyde + pyruvate = (2S,4S)-4-hydroxy-2,3,4,5-tetrahydrodipicolinate + H2O + H(+) [RHEA:34171]

Sub-pathway: LL-2,6-diaminopimelate from (S)-tetrahydrodipicolinate (succinylase route)
Step 1 of 3: 2,3,4,5-tetrahydropyridine-2,6-dicarboxylate N-succinyltransferase (EC 2.3.1.117). Genes: dapD (E1202_19125, A0A4R5BQM0)
  (S)-2,3,4,5-tetrahydrodipicolinate + succinyl-CoA + H2O = (S)-2-succinylamino-6-oxoheptanedioate + CoA [RHEA:17325]

Sub-pathway: DL-2,6-diaminopimelate from LL-2,6-diaminopimelate
Step 1 of 1: diaminopimelate epimerase (EC 5.1.1.7). Genes: dapF (E1202_05410, A0A4R5BZE7)
  (2S,6S)-2,6-diaminopimelate = meso-2,6-diaminopimelate [RHEA:15393]

Sub-pathway: L-lysine from DL-2,6-diaminopimelate
Step 1 of 1: diaminopimelate decarboxylase (EC 4.1.1.20). Genes: lysA (E1202_00525, A0A4V2YYG8)
  meso-2,6-diaminopimelate + H(+) = L-lysine + CO2 [RHEA:15101]
